One subsystem of Path2Models BMID000000140689, a genome-scale metabolic model of Uncultured termite group 1 bacterium phylotype Rs-D17: 14 reactions and 19 genes.
The model assigns no subsystems; reactions are grouped by the KEGG pathway of their KEGG reaction, so a group may be only a fragment of its pathway. Arrows are two-way because the pipeline did not curate directions.

- ATP + L-aspartate(1-) ⇌ 4-phosphonato-L-aspartic acid(2-) + ADP in the intracellular. ATP:L-aspartate 4-phosphotransferase (EC 2.7.2.4), encoded by TGRD_732 or MetaCyc_GJAD_778_MONOMER.
- H(+) + 4-phosphonato-L-aspartic acid(2-) + NADPH ⇌ L-aspartate 4-semialdehyde + NADP(+) + phosphate in the intracellular. L-Aspartate-4-semialdehyde:NADP+ oxidoreductase (phosphorylating) (EC 1.2.1.11), encoded by TGRD_452 or MetaCyc_GJAD_481_MONOMER.
- H(+) + NADH(2-) + L-aspartate 4-semialdehyde ⇌ L-homoserine zwitterion + NAD(+) in the intracellular. L-Homoserine:NAD+ oxidoreductase (EC 1.1.1.3), encoded by TGRD_569.
- H(+) + L-aspartate 4-semialdehyde + NADPH ⇌ L-homoserine zwitterion + NADP(+) in the intracellular. L-homoserine:NADP+ oxidoreductase (EC 1.1.1.3), encoded by TGRD_569 or MetaCyc_GJAD_611_MONOMER.
- H(+) + NADPH + (S)-2,3-dihydrodipicolinate ⇌ (S)-2,3,4,5-tetrahydrodipicolinate(2-) + NADP(+) in the intracellular. 2,3,4,5-Tetrahydrodipicolinate:NADP+ oxidoreductase (EC 1.3.1.26), encoded by TGRD_640.
- H(+) + H2O + (S)-2,3,4,5-tetrahydrodipicolinate(2-) + L-glutamate ⇌ 2-oxoglutarate + (2S,6S)-2,6-diaminopimelic acid dizwitterion in the intracellular. LL-2,6-diaminoheptanedioate:2-oxoglutarate aminotransferase (EC 2.6.1.83), encoded by TGRD_639.
- (2S,6S)-2,6-diaminopimelic acid dizwitterion ⇌ meso-2,6-diaminopimelic acid dizwitterion in the intracellular. LL-2,6-Diaminoheptanedioate 2-epimerase (EC 5.1.1.7), encoded by TGRD_642 or MetaCyc_GJAD_686_MONOMER.
- H(+) + meso-2,6-diaminopimelic acid dizwitterion ⇌ CO(2) + L-lysinium(1+) in the intracellular. meso-2,6-diaminoheptanedioate carboxy-lyase (L-lysine-forming) (EC 4.1.1.20), encoded by TGRD_643 or MetaCyc_GJAD_687_MONOMER.
- H(+) + UDP-N-acetylmuramoyl-L-alanyl-D-gamma-glutamyl-meso-2,6-diaminoheptanedioate(4-) + ADP + phosphate ⇌ ATP + meso-2,6-diaminopimelic acid dizwitterion + UDP-N-acetylmuramoyl-L-alanyl-D-glutamate(4-) in the intracellular. UDP-N-acetylmuramoyl-L-alanyl-D-glutamate:(L)-meso-2,6-diaminoheptanedioate gamma-ligase (ADP-forming) (EC 6.3.2.13), encoded by TGRD_179 or MetaCyc_GJAD_194_MONOMER.
- L-2-succinylamino-6-oxoheptanedioate(3-) + L-glutamate ⇌ N-(3-carboxylatopropionyl)-LL-2,6-diaminopimelate(2-) + 2-oxoglutarate in the intracellular. N-Succinyl-L-2,6-diaminoheptanedioate:2-oxoglutarate amino-transferase (EC 2.6.1.17), encoded by TGRD_563.
- H(+) + NADH(2-) + (S)-2,3-dihydrodipicolinate ⇌ (S)-2,3,4,5-tetrahydrodipicolinate(2-) + NAD(+) in the intracellular. 2,3,4,5-Tetrahydrodipicolinate:NAD+ oxidoreductase (EC 1.3.1.26), encoded by TGRD_640.
- H(+) + H2O + (S)-2,3,4,5-tetrahydrodipicolinate(2-) ⇌ (S)-2-amino-6-oxopimelate in the intracellular. R04336 (EC 3.5.99.-), no gene assigned.
- pyruvate + L-aspartate 4-semialdehyde ⇌ H(+) + H2O + (4S)-4-hydroxy-2,3,4,5-tetrahydro-(2S)-dipicolinate in the intracellular. L-aspartate-4-semialdehyde hydro-lyase [adding pyruvate and cyclizing; (2S,4S)-4-hydroxy-2,3,4,5-tetrahydrodipicolinate-forming] (EC 4.3.3.-, 4.3.3.7), encoded by TGRD_641 or MetaCyc_GJAD_685_MONOMER.
- H(+) + UDP-N-acetylmuramoyl-L-alanyl-D-glutamyl-6-carboxy-L-lysyl-D-alanyl-D-alanine + ADP + phosphate ⇌ UDP-N-acetylmuramoyl-L-alanyl-D-gamma-glutamyl-meso-2,6-diaminoheptanedioate(4-) + ATP + D-alanyl-D-alanine in the intracellular. UDP-N-acetylmuramoyl-L-alanyl-D-glutamyl-meso-2,6-diaminoheptanedioate:D-alanyl-D-alanine ligase(ADP-forming) (EC 6.3.2.10, 6.3.2.15), encoded by TGRD_180 or MetaCyc_GJAD_195_MONOMER.

Genes: TGRD_732, MetaCyc_GJAD_778_MONOMER, TGRD_452, MetaCyc_GJAD_481_MONOMER, TGRD_569, MetaCyc_GJAD_611_MONOMER, TGRD_639, TGRD_180, MetaCyc_GJAD_195_MONOMER, TGRD_641, MetaCyc_GJAD_685_MONOMER, TGRD_640, TGRD_563, TGRD_642, MetaCyc_GJAD_686_MONOMER, TGRD_643, MetaCyc_GJAD_687_MONOMER, TGRD_179, MetaCyc_GJAD_194_MONOMER

Subsystem: Lysine biosynthesis